Carbohydrate-active enzymes of one genome, by CAZy family (locus or protein name [GenBank protein]).
Glycoside Hydrolases (GH) in 53 proteins; GlycosylTransferases (GT) in 67 proteins; Carbohydrate Esterases (CE) in 2 proteins; Auxiliary Activitys (AA) in 6 proteins; Carbohydrate-Binding Modules (CBM) in 15 proteins

GH5 (5): H763_YJM554B00163 [AJQ05407.1]; H763_YJM554I00176 [AJR39762.1]; H763_YJM554O00354 (Spr1) [AJT78960.1]; H763_YJM554D00489 (Exg2) [AJU69288.1]; H763_YJM554L05129 (Exg1) [AJV79369.1]
GH13 (3): H763_YJM554B00407 (Mal32) [AJQ05641.1]; H763_YJM554J00005 (Ima5) [AJR64533.1]; H763_YJM554G00551 (Ima1) [AJR84302.1]
GH13+GH133 (1): H763_YJM554P00455 (Gdb1) [AJW22766.1]
GH15 (1): H763_YJM554I00081 (Sga1) [AJR39678.1]
GH16 (3): H763_YJM554G00400 (Skn1) [AJR84168.1]; H763_YJM554G00454 (Crh1) [AJR84212.1]; H763_YJM554P00428 (Kre6) [AJW22741.1]
GH17 (4): H763_YJM554G00227 (Scw11) [AJR84011.1]; H763_YJM554G00546 (Bgl2) [AJR84297.1]; H763_YJM554G00543 (Scw4) [AJR84294.1]; H763_YJM554M00464 (Scw10) [AJS69162.1]
GH18 (1): H763_YJM554D00581 (Cts2) [AJU69371.1]
GH18+CBM19 (1): H763_YJM554L05116 (Cts1) [AJV79356.1]
GH28 (1): H763_YJM554J00313 (Pgu1) [AJR64795.1]
GH31 (1): H763_YJM554B00335 (Rot2) [AJQ05574.1]
GH32 (1): H763_YJM554I00014 (Suc2) [AJR39616.1]
GH37 (2): H763_YJM554B00108 (Nth2) [AJQ05357.1]; H763_YJM554D00236 (Nth1) [AJU69054.1]
GH38 (1): H763_YJM554G00103 (Ams1) [AJR83899.1]
GH47 (3): H763_YJM554J00292 (Mns1) [AJR64774.1]; H763_YJM554H00268 (Mnl1) [AJU30075.1]; H763_YJM554L00117 (Mnl2) [AJV79166.1]
GH63 (1): H763_YJM554G00228 (Cwh41) [AJR84012.1]
GH65 (1): H763_YJM554P00299 (Ath1) [AJW22625.1]
GH72 (3): H763_YJM554M00367 (Gas3) [AJS69070.1]; H763_YJM554O00132 (Gas5) [AJT78761.1]; H763_YJM554O00028 (Gas4) [AJT78665.1]
GH72+CBM43 (2): H763_YJM554M00466 (Gas1) [AJS69164.1]; H763_YJM554L05174 (Gas2) [AJV79404.1]
GH76 (2): H763_YJM554K00176 (Dcw1) [AJS34934.1]; H763_YJM554M00391 (Dfg5) [AJS69094.1]
GH81 (2): H763_YJM554N00394 (Dse4) [AJT07783.1]; H763_YJM554L00197 (Acf2) [AJV79241.1]
GH132 (5): H763_YJM554I00055 (Sim1) [AJR39656.1]; H763_YJM554J00097 (Nca3) [AJR64619.1]; H763_YJM554K00266 (Uth1) [AJS35016.1]; H763_YJM554N00255 (Sun4) [AJT07662.1]; H763_YJM554M00399 [AJS69101.1]
GHnc (5): H763_YJM554B00186 (Ecm33) [AJQ05429.1]; H763_YJM554C00024 (Sps22) [AJQ35966.1]; H763_YJM554M00347 [AJS69051.1]; H763_YJM554D00289 (Pst1) [AJU69102.1]; H763_YJM554D00726 (Sps2) [AJU69509.1]
GT1 (3): H763_YJM554B00179 (Alg14) [AJQ05422.1]; H763_YJM554G00208 (Alg13) [AJR83995.1]; H763_YJM554L05025 (Atg26) [AJV79271.1]
GT2 (5): H763_YJM554B00129 (Chs3) [AJQ05377.1]; H763_YJM554B00144 (Chs2) [AJQ05390.1]; H763_YJM554N00132 (Chs1) [AJT07543.1]; H763_YJM554P00454 (Dpm1) [AJW22765.1]; H763_YJM554P00049 (Alg5) [AJW22387.1]
GT3 (2): H763_YJM554F00081 (Gsy1) [AJU36978.1]; H763_YJM554L05089 (Gsy2) [AJV79330.1]
GT4 (3): H763_YJM554G00191 (Alg2) [AJR83980.1]; H763_YJM554N00272 (Alg11) [AJT07677.1]; H763_YJM554P00101 (Spt14) [AJW22437.1]
GT8 (2): H763_YJM554J00076 (Glg2) [AJR64598.1]; H763_YJM554O00480 (Gnt1) [AJT79078.1]
GT15 (9): H763_YJM554B00305 (Ktr4) [AJQ05546.1]; H763_YJM554B00313 (Ktr3) [AJQ05554.1]; H763_YJM554I00096 (Ktr7) [AJR39691.1]; H763_YJM554J00074 (Yur1) [AJR64596.1]; H763_YJM554K00284 (Ktr2) [AJS35033.1]; H763_YJM554N00295 (Ktr5) [AJT07696.1]; H763_YJM554O00265 (Ktr1) [AJT78878.1]; H763_YJM554D00689 (Kre2) [AJU69474.1]; H763_YJM554P00222 (Ktr6) [AJW22552.1]
GT20 (4): H763_YJM554B00233 (Tps1) [AJQ05474.1]; H763_YJM554M00417 (Tps3) [AJS69117.1]; H763_YJM554M00034 (Tsl1) [AJS68772.1]; H763_YJM554D00310 (Tps2) [AJU69121.1]
GT22 (4): H763_YJM554G00115 (Gpi10) [AJR83911.1]; H763_YJM554N00354 (Alg12) [AJT07748.1]; H763_YJM554N00109 (Alg9) [AJT07520.1]; H763_YJM554O00312 (Smp3) [AJT78920.1]
GT24 (1): H763_YJM554O00493 (Kre5) [AJT79091.1]
GT32 (4): H763_YJM554B00267 (Csh1) [AJQ05508.1]; H763_YJM554J00238 (Hoc1) [AJR64725.1]; H763_YJM554G00217 (Och1) [AJR84002.1]; H763_YJM554P00218 (Sur1) [AJW22549.1]
GT33 (1): H763_YJM554B00219 (Alg1) [AJQ05460.1]
GT34 (2): H763_YJM554J00033 (Mnn11) [AJR64559.1]; H763_YJM554D00473 (Mnn10) [AJU69272.1]
GT35 (1): H763_YJM554P00431 (Gph1) [AJW22743.1]
GT39 (7): H763_YJM554A00042 (Pmt2) [AJO93463.1]; H763_YJM554J00305 (Pmt4) [AJR64787.1]; H763_YJM554G00464 (Pmt6) [AJR84220.1]; H763_YJM554O00481 (Pmt3) [AJT79079.1]; H763_YJM554D00145 (Pmt1) [AJU68973.1]; H763_YJM554D00146 (Pmt5) [AJU68974.1]; H763_YJM554D00533 [AJU69328.1]
GT48 (3): H763_YJM554G00287 (Gsc2) [AJR84067.1]; H763_YJM554M00465 (Fks3) [AJS69163.1]; H763_YJM554L05173 (Fks1) [AJV79403.1]
GT50 (1): H763_YJM554J00183 (Gpi14) [AJR64676.1]
GT57 (2): H763_YJM554O00166 (Alg6) [AJT78790.1]; H763_YJM554O00233 (Alg8) [AJT78849.1]
GT58 (1): H763_YJM554B00026 (Alg3) [AJQ05279.1]
GT59 (1): H763_YJM554G00494 (Die2) [AJR84247.1]
GT62 (3): H763_YJM554M00017 (Van1) [AJS68757.1]; H763_YJM554E00040 (Anp1) [AJV36814.1]; H763_YJM554P00225 (Mnn9) [AJW22555.1]
GT66 (1): H763_YJM554G00232 (Stt3) [AJR84016.1]
GT71 (6): H763_YJM554B00121 (Mnn2) [AJQ05369.1]; H763_YJM554I00153 (Mnt3) [AJR39742.1]; H763_YJM554J00030 (Mnn5) [AJR64556.1]; H763_YJM554G00003 (Mnt2) [AJR83807.1]; H763_YJM554N00387 (Mnt4) [AJT07778.1]; H763_YJM554E00080 (Mnn1) [AJV36847.1]
GT76 (1): H763_YJM554B00111 (Gpi18) [AJQ05360.1]
CE4 (2): H763_YJM554L05139 (Cda2) [AJV79377.1]; H763_YJM554L05137 (Cda1) [AJV79375.1]
AA1 (3): H763_YJM554M00201 (Fet3) [AJS68918.1]; H763_YJM554F00019 (Fet5) [AJU36925.1]; H763_YJM554D00711 (Gmc1) [AJU69496.1]
AA6 (3): H763_YJM554B00158 (Rfs1) [AJQ05403.1]; H763_YJM554C00069 (Ycp4) [AJQ36006.1]; H763_YJM554D00265 (Pst2) [AJU69082.1]
CBM18+GH16 (2): H763_YJM554E00036 (Utr2) [AJV36810.1]; H763_YJM554L05047 (Crr1) [AJV79293.1]
CBM21 (4): H763_YJM554I00122 (Pig2) [AJR39714.1]; H763_YJM554O00341 (Gac1) [AJT78948.1]; H763_YJM554E00144 (Gip2) [AJV36904.1]; H763_YJM554L05105 (Pig1) [AJV79345.1]
CBM48 (5): H763_YJM554G00050 (Sip2) [AJR83852.1]; H763_YJM554N00149 (Mdg1) [AJT07560.1]; H763_YJM554H00208 (Crp1) [AJU30018.1]; H763_YJM554E00112 (Gal83) [AJV36876.1]; H763_YJM554P00090 (Uip4) [AJW22427.1]
CBM48+GH13 (1): H763_YJM554E00069 (Glc3) [AJV36838.1]

This is Saccharomyces cerevisiae YJM554.